Organism: Physcomitrium patens
Source: MapMan bin assignment (MapMan store resource 542)

Genes assigned to this bin (2):
- pp3c16_13530v3.1
- pp3c8_2960v3.1

MapMan bin: Protein homeostasis > ubiquitin-proteasome system > 26S proteasome > 19S regulatory particle > assembly > chaperone (NAS2)
Identifier: 19.2.5.2.3.1
Parent bin: Protein homeostasis > ubiquitin-proteasome system > 26S proteasome > 19S regulatory particle > assembly
